Glyoxylate and dicarboxylate metabolism in Salmonella bongori serovar 44 z39 
Subsystem of AGORA2 Salmonella bongori serovar 44 z39 , a genome-scale metabolic model of Salmonella bongori serovar 44 z39 , version 2.01. It holds 7 reactions and 13 genes.

- Formate + NAD+ → CO2 + NADH in the cytosol. Formate Dehydrogenase (EC 1.2.1.2), encoded by Z005_RS04895 or Z005_RS04905 or Z005_RS04900 or Z005_RS14750 or Z005_RS14740 or Z005_RS14745 or Z005_RS14760.
- CoA + H+ + L-malate ⇌ Acetyl-CoA + glyoxylate + H2O in the cytosol. Glyoxylate synthase, reversible (EC 2.3.3.9), encoded by Z005_RS11730.
- 3-hydroxypyruvate ⇌ 2-Hydroxy-3-oxopropanoate in the cytosol. hydroxypyruvate isomerase (EC 5.3.1.22), encoded by Z005_RS15475.
- 2-Hydroxy-3-oxopropanoate + H+ + NADH → D-glycerate + NAD+ in the cytosol. tartronate semialdehyde reductase irreversible, encoded by Z005_RS00680.
- 2-Hydroxy-3-oxopropanoate + H+ + NADPH ⇌ D-glycerate + NADP+ in the cytosol. tartronate semialdehyde reductase, NADP (EC 1.1.1.60), encoded by Z005_RS00680.
- 2-phosphonatoglycolate(3-) + H2O → glycolate + phosphate in the cytosol. Phosphoglycolate Phosphatase (EC 3.1.3.18), encoded by Z005_RS10145.
- L-tartrate → H2O + Oxaloacetate in the cytosol. L(+)-tartrate dehydratase (EC 4.2.1.32), encoded by Z005_RS00945 or Z005_RS00950.

Genes: Z005_RS04895, Z005_RS04905, Z005_RS04900, Z005_RS14750, Z005_RS14740, Z005_RS14745, Z005_RS14760, Z005_RS11730, Z005_RS15475, Z005_RS10145, Z005_RS00945, Z005_RS00950, Z005_RS00680